Pathway: Lipopolysaccharide biosynthesis - Candidatus Kinetoplastidibacterium stringomonadis
KEGG pathway kon00540
Organism: Candidatus Kinetoplastidibacterium stringomonadis (Prokaryotes > Bacteria > Betaproteobacteria > Kinetoplastidibacterium)
Derived from the reference map by orthology, which does not show that the pathway is active here.
Class: Metabolism > Glycan biosynthesis and metabolism

Reactions
* KDO2-lipid IVA => Lauroyl-KDO2-lipid IV(A). Dodecanoyl-[acyl-carrier protein] + KDO2-lipid IVA <=> Lauroyl-KDO2-lipid IV(A) + Acyl-carrier protein (R05146, EC 2.3.1.241). Catalysed by Kdo2-lipid IVA lauroyltransferase/acyltransferase: CONE_0115.
* Octadecanoyl-[acyl-carrier protein] + H. pylori KDO2-lipid IVA <=> Stearoyl-KDO2-lipid IVA + Acyl-carrier protein (R12193, EC 2.3.1.-). Catalysed by Kdo2-lipid IVA lauroyltransferase/acyltransferase: CONE_0115.
